One subsystem of Path2Models BMID000000142220, a genome-scale metabolic model of Octadecabacter antarcticus 307: 14 reactions and 9 genes.
The model assigns no subsystems; reactions are grouped by the KEGG pathway of their KEGG reaction, so a group may be only a fragment of its pathway. Arrows are two-way because the pipeline did not curate directions.

1. butanoyl-CoA:acetyl-CoA C-butanoyltransferase, EC 2.3.1.155, 2.3.1.16, 2.3.1.9
   CoA + 3-oxohexanoyl-CoA <-> acetyl-CoA(4-) + butanoyl-CoA  (intracellular)
   Genes: OAN307_c01600 or OAN307_c07960 or OAN307_c33950 or OAN307_c36920 or OAN307_c47790

2. (S)-hydroxyhexanoyl-CoA:NAD+ oxidoreductase, EC 1.1.1.211, 1.1.1.35
   H(+) + NADH(2-) + 3-oxohexanoyl-CoA <-> (S)-3-hydroxyhexanoyl-CoA + NAD(+)  (intracellular)
   Genes: OAN307_c36930

3. (S)-Hydroxyhexanoyl-CoA hydro-lyase, EC 4.2.1.-, 4.2.1.17, 4.2.1.74
   H2O + trans-hex-2-enoyl-CoA <-> (S)-3-hydroxyhexanoyl-CoA  (intracellular)
   Genes: OAN307_c36930

4. (S)-hydroxyoctanoyl-CoA:NAD+ oxidoreductase, EC 1.1.1.211, 1.1.1.35
   H(+) + NADH(2-) + 3-oxooctanoyl-CoA <-> (S)-3-hydroxyoctanoyl-CoA + NAD(+)  (intracellular)
   Genes: OAN307_c36930

5. (S)-Hydroxyoctanoyl-CoA hydro-lyase, EC 4.2.1.17, 4.2.1.74
   H2O + trans-oct-2-enoyl-CoA <-> (S)-3-hydroxyoctanoyl-CoA  (intracellular)
   Genes: OAN307_c36930

6. (S)-hydroxydecanoyl-CoA:NAD+ oxidoreductase, EC 1.1.1.211, 1.1.1.35
   H(+) + NADH(2-) + 3-oxodecanoyl-CoA <-> (S)-3-hydroxydecanoyl-CoA + NAD(+)  (intracellular)
   Genes: OAN307_c36930

7. (S)-Hydroxydecanoyl-CoA hydro-lyase, EC 4.2.1.17, 4.2.1.74
   H2O + trans-dec-2-enoyl-CoA <-> (S)-3-hydroxydecanoyl-CoA  (intracellular)
   Genes: OAN307_c36930

8. (S)-3-hydroxydodecanoyl-CoA:NAD+ oxidoreductase, EC 1.1.1.211, 1.1.1.35
   H(+) + NADH(2-) + 3-oxolauroyl-CoA <-> (S)-3-hydroxylauroyl-CoA + NAD(+)  (intracellular)
   Genes: OAN307_c36930

9. (S)-3-Hydroxydodecanoyl-CoA hydro-lyase, EC 4.2.1.17, 4.2.1.74
   H2O + trans-dodec-2-enoyl-CoA(4-) <-> (S)-3-hydroxylauroyl-CoA  (intracellular)
   Genes: OAN307_c36930

10. (S)-3-Hydroxytetradecanoyl-CoA:NAD+ oxidoreductase, EC 1.1.1.211, 1.1.1.35
   H(+) + NADH(2-) + 3-oxotetradecanoyl-CoA <-> (S)-3-hydroxytetradecanoyl-CoA + NAD(+)  (intracellular)
   Genes: OAN307_c36930

11. (S)-3-Hydroxytetradecanoyl-CoA hydro-lyase, EC 4.2.1.17, 4.2.1.74
   H2O + trans-tetradec-2-enoyl-CoA <-> (S)-3-hydroxytetradecanoyl-CoA  (intracellular)
   Genes: OAN307_c36930

12. (S)-3-Hydroxyhexadecanoyl-CoA:NAD+ oxidoreductase, EC 1.1.1.211, 1.1.1.35
   H(+) + NADH(2-) + 3-oxopalmitoyl-CoA(4-) <-> NAD(+) + (S)-3-hydroxypalmitoyl-CoA  (intracellular)
   Genes: OAN307_c36930

13. (S)-3-Hydroxyhexadecanoyl-CoA hydro-lyase, EC 4.2.1.17, 4.2.1.74
   H2O + (E)-hexadec-2-enoyl-CoA <-> (S)-3-hydroxypalmitoyl-CoA  (intracellular)
   Genes: OAN307_c36930

14. Palmitoyl-CoA hydrolase, EC 3.1.2.2, 3.1.2.22
   H2O + palmitoyl-CoA <-> H(+) + palmitate + CoA  (intracellular)
   Genes: OAN307_c40440 or OAN307_c34020 or OAN307_c36310

Genes: OAN307_c01600, OAN307_c07960, OAN307_c33950, OAN307_c36920, OAN307_c47790, OAN307_c36930, OAN307_c40440, OAN307_c34020, OAN307_c36310

Subsystem: Fatty acid elongation